A KEGG organism pathway
Organism: Pyrodictium delaneyi (Prokaryotes > Archaea > Thermoproteota > Pyrodictium)
The steps and any description are KEGG's general ones. This genome's genes are matched to them by orthology.

Reaction sequence 1 (genes listed for only part of it):
1) L-Glutamyl-tRNA(Glu) => (S)-4-Amino-5-oxopentanoate. L-Glutamyl-tRNA(Glu) + NADPH + H+ <=> (S)-4-Amino-5-oxopentanoate + tRNA(Glu) + NADP+ (R04109, EC 1.2.1.70). Catalysed by glutamyl-tRNA reductase: Pyrde_0763.
2) (S)-4-Amino-5-oxopentanoate => 5-Aminolevulinate. 5-Aminolevulinate <=> (S)-4-Amino-5-oxopentanoate (R02272, EC 5.4.3.8). Catalysed by glutamate-1-semialdehyde 2,1-aminomutase: Pyrde_1567.
3) 5-Aminolevulinate => Porphobilinogen. 2 5-Aminolevulinate <=> Porphobilinogen + 2 H2O (R00036, EC 4.2.1.24). Catalysed by porphobilinogen synthase: Pyrde_0040.
4) Porphobilinogen => Hydroxymethylbilane. 4 Porphobilinogen + H2O <=> Hydroxymethylbilane + 4 Ammonia (R00084, EC 2.5.1.61). Catalysed by hydroxymethylbilane synthase: Pyrde_1566.
5) Hydroxymethylbilane => Uroporphyrinogen III. Hydroxymethylbilane <=> Uroporphyrinogen III + H2O (R03165, EC 4.2.1.75). Catalysed by uroporphyrinogen-III synthase: Pyrde_1564.
6) Uroporphyrinogen III => Precorrin 2. 2 S-Adenosyl-L-methionine + Uroporphyrinogen III <=> 2 S-Adenosyl-L-homocysteine + Precorrin 2 (R03194, EC 2.1.1.107). Catalysed by uroporphyrin-III C-methyltransferase: Pyrde_1565.
7) Precorrin 2 => Sirohydrochlorin. Precorrin 2 + NAD+ <=> Sirohydrochlorin + NADH + H+ (R03947, EC 1.3.1.76). Catalysed by precorrin-2 dehydrogenase: Pyrde_0190.
8) Sirohydrochlorin => Siroheme. Reaction R02864. No gene is listed for this step.

Reaction sequence 2 (genes listed for only part of it):
1) Siroheme => 12,18-Didecarboxysiroheme. Reaction R12000. No gene is listed for this step.
2) 12,18-Didecarboxysiroheme <=> Fe-coproporphyrin III (R12001). Catalysed by Fe-coproporphyrin III synthase: Pyrde_0575.
3) Fe-coproporphyrin III => Heme. Fe-coproporphyrin III + 2 S-Adenosyl-L-methionine <=> Heme + 2 CO2 + 2 5'-Deoxyadenosine + 2 L-Methionine (R12002, EC 1.3.98.6). Catalysed by AdoMet-dependent heme synthase: Pyrde_0573.

Further reactions:
L-Glutamate => L-Glutamyl-tRNA(Glu). tRNA(Glu) + L-Glutamate + ATP <=> L-Glutamyl-tRNA(Glu) + Diphosphate + AMP (R05578, EC 6.1.1.17). Catalysed by glutamyl-tRNA synthetase: Pyrde_2019.
Cob(II)yrinate a,c diamide => Adenosyl cobyrinate a,c diamide. 2 ATP + 2 Cob(II)yrinate a,c diamide + [Reduced NADPH---hemoprotein reductase] <=> 2 Triphosphate + 2 Adenosyl cobyrinate a,c diamide + [Oxidized NADPH---hemoprotein reductase] (R12184, EC 2.5.1.17). Catalysed by cob(I)alamin adenosyltransferase: Pyrde_0281, Pyrde_1712.
Adenosyl cobyrinate hexaamide => Adenosyl cobinamide. ATP + Adenosyl cobyrinate hexaamide + (R)-1-Aminopropan-2-ol <=> ADP + Orthophosphate + Adenosyl cobinamide (R07302, EC 6.3.1.10). Catalysed by adenosylcobinamide-phosphate synthase: Pyrde_1487.
Adenosyl cobyrinate hexaamide => Adenosyl cobinamide phosphate. Adenosyl cobyrinate hexaamide + D-1-Aminopropan-2-ol O-phosphate + ATP <=> Adenosyl cobinamide phosphate + ADP + Orthophosphate (R06529, EC 6.3.1.10). Catalysed by adenosylcobinamide-phosphate synthase: Pyrde_1487.
Adenosyl cobinamide phosphate => Adenosine-GDP-cobinamide. Adenosyl cobinamide phosphate + GTP <=> Adenosine-GDP-cobinamide + Diphosphate (R05222, EC 2.7.7.62). Catalysed by adenosylcobinamide-phosphate guanylyltransferase: Pyrde_1490.
Adenosine-GDP-cobinamide + alpha-Ribazole => Cobamide coenzyme. Cobamide coenzyme + GMP <=> Adenosine-GDP-cobinamide + alpha-Ribazole (R05223, EC 2.7.8.26). Catalysed by adenosylcobinamide-GDP ribazoletransferase: Pyrde_1488.
Cob(I)yrinate a,c diamide => Adenosyl cobyrinate a,c diamide. Cob(I)yrinate a,c diamide + ATP <=> Adenosyl cobyrinate a,c diamide + Triphosphate (R05220, EC 2.5.1.17). Catalysed by cob(I)alamin adenosyltransferase: Pyrde_0281, Pyrde_1712.
Protoporphyrin => Magnesium protoporphyrin. ATP + Protoporphyrin + Magnesium cation + H2O <=> ADP + Orthophosphate + Magnesium protoporphyrin + 2 H+ (R03877, EC 6.6.1.1). Catalysed by magnesium chelatase subunit D: Pyrde_1416.
Heme => Heme O. Heme + H2O + trans,trans-Farnesyl diphosphate <=> Heme O + Diphosphate (R07411, EC 2.5.1.141). Catalysed by heme o synthase: Pyrde_1126.
Cob(I)alamin => Cobamide coenzyme. ATP + Cob(I)alamin <=> Triphosphate + Cobamide coenzyme (R01492, EC 2.5.1.17). Catalysed by cob(I)alamin adenosyltransferase: Pyrde_0281, Pyrde_1712.
L-Threonine O-3-phosphate => D-1-Aminopropan-2-ol O-phosphate. L-Threonine O-3-phosphate <=> D-1-Aminopropan-2-ol O-phosphate + CO2 (R06530, EC 4.1.1.81). Catalysed by threonine-phosphate decarboxylase: Pyrde_1489.
Cobinamide => Adenosyl cobinamide. ATP + Cobinamide <=> Triphosphate + Adenosyl cobinamide (R07268, EC 2.5.1.17). Catalysed by cob(I)alamin adenosyltransferase: Pyrde_0281, Pyrde_1712.

Name of this pathway: Porphyrin metabolism - Pyrodictium delaneyi
KEGG pathway pdl00860
Class: Metabolism > Metabolism of cofactors and vitamins
